Organism: Brachypodium distachyon
Source: BrachyCyc Gramene table (computationally predicted pathway/genome database)

Reactions in order:
1. nicotinate + 5-phospho-α-D-ribose 1-diphosphate + ATP + H2O => β-nicotinate D-ribonucleotide + diphosphate + ADP + phosphate (EC 6.3.4.21)
   enzyme: nicotinate phosphoribosyltransferase activity, encoded by BRADI5G10140, BRADI1G02490
   follows step 11, 2
2. β-nicotinate D-ribonucleotide + H2O => D-ribofuranose 5-phosphate + nicotinate + H+ (EC 3.2.2)
   no enzyme is linked to this step in the database
   follows step 4
3. H+ + nicotinate + D-ribulose 1-phosphate => β-D-ribosylnicotinate + phosphate (EC 2.4.2)
   no enzyme is linked to this step in the database
   follows step 11
4. β-D-ribosylnicotinate + ATP => H+ + β-nicotinate D-ribonucleotide + ADP (EC 2.7.1.173)
   no enzyme is linked to this step in the database
5. β-nicotinate D-ribonucleotide + ATP + H+ => nicotinate adenine dinucleotide + diphosphate (EC 2.7.7.18)
   enzyme: unnamed (annotated "NAD biosynthetic process"), encoded by BRADI3G55160
   follows step 1
6. ATP + nicotinate adenine dinucleotide + L-glutamine + H2O => H+ + L-glutamate + AMP + diphosphate + NAD+ (EC 6.3.5.1)
   enzyme: NAD+ synthase (glutamine-hydrolyzing) activity, encoded by BRADI1G29020
7. β-nicotinamide D-ribonucleotide + H2O => 1-(β-D ribofuranosyl)nicotinamide + phosphate (EC 3.1.3.5)
   no enzyme is linked to this step in the database
   follows step 8
8. NAD+ + H2O => AMP + β-nicotinamide D-ribonucleotide + 2 H+ (EC 3.6.1.22; location: periplasm (sensu Gram-negative Bacteria), cytosol)
   enzyme: hydrolase activity, encoded by BRADI3G35160, BRADI3G35150
   enzyme: vasopressin receptor activity, encoded by BRADI2G32550
   follows step 6
9. β-nicotinamide D-ribonucleotide + H2O => D-ribofuranose 5-phosphate + nicotinamide + H+ (EC 3.2.2.14, 3.2.2.6)
   no enzyme is linked to this step in the database
10. 1-(β-D ribofuranosyl)nicotinamide + H2O => D-ribofuranose + nicotinamide + H+ (EC 3.2.2.3)
   no enzyme is linked to this step in the database
   follows step 7
11. nicotinamide + H2O => ammonium + nicotinate (EC 3.5.1.19)
   enzyme: unnamed (annotated "metabolic process"), encoded by BRADI3G48140, BRADI5G16250
   follows step 9

Genes (9): BRADI5G10140, BRADI1G02490, BRADI3G55160, BRADI1G29020, BRADI3G35160, BRADI2G32550, BRADI3G35150, BRADI3G48140, BRADI5G16250

This is the pathway pyridine nucleotide cycling (plants)

Identifier: PWY-5381
Pathway class: NAD Metabolism
Linked pathways: β-nicotinate D-ribonucleotide -> NAD biosynthesis I (from aspartate)
Evidence in the reference record: computational

Summary (from the reference record of this pathway):
General background: The pyridine nucleotide NAD and NADP are ubiquitous coenzymes that may have impact on virtually every metabolic pathway in the cell [PMID 16714307]. The biosynthesis of NAD in plants is realized via two major routes the de novo synthesis of NAD (see NAD biosynthesis I (from aspartate)) and the pyridine nucleotide cycle (this pathway). The name of the latter was coined to summarize the various routes of degradation and salvage of pyridine compounds [PMID 4306794]. In dependence on the plant species investigated the pyridine nucleotide cycle may involve a varying number of steps emphasizing the flexibility of this pathway in response to organism-specific and/or environmental conditions [PMID 15837705]. The pyridine nucleotide cycling pathway ensures the homeostatic replenishment of NAD when the coenzyme has been involved in NAD consuming reactions. The pathway is fairly similar to the bacterial variant (NAD salvage pathway I) with the exception that some enzymes, e.g. NMN amidohydrolase, NAD synthase (NH3-dependent) have not been identified in plants, and that plants are capable of by-passing enzymes under certain conditions, hence conferring a broader adaptability [PMID 16714307]. About the pathway: The anaplerotic enzyme of the pyridine nucleotide cycle is quinolinic acid phosphoribosyltransferase (QPRtase) (NAD biosynthesis I (from aspartate)) forming nicotinate mononucleotide (NaMN) which may be considered as the start compound of this cycle [PMID 11198422]. From there two different routes can be taken to produce nicotinate, an important intermediate that gives rise to several secondary metabolites, e.g. trigonelline. The enzyme catalyzing the direct conversion to nicotinate, i.e. NaMN nucleosidase (synonym NaMN glycohydrolase - NaMN-Ghase) has been partially purified from tobacco. The other route comprises several enzymatic steps that include the formation of the main intermediates nicotinate adenine dinucleotide (NaAD), NAD, nicotinamide mononucleotide (NMN) and nicotinamide. The enzyme that catalyzes the final step of the formation of nicotinate from nicotinamide, i.e. nicotinamidase has been identified in several plants [PMID 13790768] [PMID 15837705] indicating the main stream of this pathway. The reverse reaction catalyzed by nicotinamide phosphoribosyltransferase (NPRT) has not been detected in plants [PMID 15837705]. The final step closing the cycle by converting nicotinate to nicotinate mononucleotide (NaMN) is catalyzed by nicotinic acid phosphoribosyltransferase (Na-PRtase) [PMID 16658750]. This enzyme expressed a high affinity towards nicotinate but did not accept nicotinamide as its counterpart enzyme in animals. The pathway displays two additional routes that can be taken to form either nicotinamide from NMN or nicotinate mononucleotide (NaMN) from nicotinate. Both form the nucleotide riboside intermediates that are catabolized by 5'-nucleotidase and NMN nucleosidase (via NMN riboside) and nucleoside phosphorylase and nicotinate ribose kinase (via nicotinate riboside), respectively. Some of those activities and the nucleoside ribosides have been found in plants [PMID 16714307] [PMID 15837705] [PMID 6295388] but the enzymes remain to be further characterized.
